Pathway: Sphingolipid metabolism - Shewanella pealeana
KEGG pathway spl00600
Organism: Shewanella pealeana (Prokaryotes > Bacteria > other Gammaproteobacteria > Shewanella)
Genes are placed on KEGG's reference pathway by orthology. The organism may not use every step.
Class: Metabolism > Lipid metabolism

Reactions
Lactosylceramide => Glucosylceramide. Lactosylceramide + H2O <=> Glucosylceramide + D-Galactose (R03355, EC 3.2.1.23). Catalysed by beta-galactosidase: Spea_0580.
Gangliotriaosylceramide-II3 sulfate => Lactosylceramide sulfate. Gangliotriaosylceramide-II3 sulfate + H2O <=> Lactosylceramide sulfate + N-Acetyl-D-galactosamine (R12963, EC 3.2.1.52). Catalysed by hexosaminidase: Spea_1100.
GM4 => Galactosylceramide. Galactosylceramide + N-Acetylneuraminate <=> GM4 + H2O (R04018, EC 3.2.1.18). Catalysed by sialidase: Spea_1515.
Globoside => alpha-D-Galactosyl-(1->4)-beta-D-galactosyl-(1->4)-beta-D-glucosyl-(1<->1)-ceramide. alpha-D-Galactosyl-(1->4)-beta-D-galactosyl-(1->4)-beta-D-glucosyl-(1<->1)-ceramide + N-Acetyl-D-galactosamine <=> Globoside + H2O (R04184, EC 3.2.1.52). Catalysed by hexosaminidase: Spea_1100.
N-Acetyl-D-galactosaminyl-(N-acetylneuraminyl)-D-galactosyl-D-glucosylceramide => GM3. N-Acetyl-D-galactosaminyl-(N-acetylneuraminyl)-D-galactosyl-D-glucosylceramide + H2O <=> GM3 + N-Acetyl-D-galactosamine (R04586, EC 3.2.1.52). Catalysed by hexosaminidase: Spea_1100.
GA2 => Lactosylceramide. GA2 + H2O <=> Lactosylceramide + N-Acetyl-D-galactosamine (R03492, EC 3.2.1.52). Catalysed by hexosaminidase: Spea_1100.
